Purine nucleoside salvage in Saccharothrix violaceirubra

Class: Purine metabolism. Proteins placed by automatic annotation (unreviewed entries).

Member: purine-nucleoside phosphorylase (EC 2.4.2.1). Genes: F4559_000454 (A0A7W7WTE0)
  a purine 2'-deoxy-D-ribonucleoside + phosphate = a purine nucleobase + 2-deoxy-alpha-D-ribose 1-phosphate [RHEA:36431]
